Fatty acid biosynthesis in Stenotrophomonas tumulicola

Class: Lipid metabolism. Proteins placed by automatic annotation (unreviewed entries).

Member: enoyl-[acyl-carrier-protein] reductase (NADH) (EC 1.3.1.9); trans-2-enoyl-CoA reductase (NAD(+)) (EC 1.3.1.44). Genes: fabV (H4O11_12870, A0A7W3FNZ1)
  a 2,3-saturated acyl-[ACP] + NAD(+) = a (2E)-enoyl-[ACP] + NADH + H(+) [RHEA:10240]
  a 2,3-saturated acyl-CoA + NAD(+) = a (2E)-enoyl-CoA + NADH + H(+) [RHEA:18177]
Member: beta-ketoacyl-[acyl-carrier-protein] synthase III (EC 2.3.1.180). Genes: fabH (H4O11_09035, A0A7W3FM50)
  malonyl-[ACP] + acetyl-CoA + H(+) = 3-oxobutanoyl-[ACP] + CO2 + CoA [RHEA:12080]
Member: 3-hydroxyacyl-[acyl-carrier-protein] dehydratase (EC 4.2.1.59); trans-2-decenoyl-[acyl-carrier-protein] isomerase (EC 5.3.3.14). Genes: fabA (H4O11_15340, A0A7W3FP55)
  a (3R)-hydroxyacyl-[ACP] = a (2E)-enoyl-[ACP] + H2O [RHEA:13097]
  (3R)-hydroxydecanoyl-[ACP] = (2E)-decenoyl-[ACP] + H2O [RHEA:41860]
  (2E)-decenoyl-[ACP] = (3Z)-decenoyl-[ACP] [RHEA:23568]
Member: 3-oxoacyl-[acyl-carrier-protein] reductase (EC 1.1.1.100). Genes: fabG (H4O11_09020, A0A7W3FMK0)
  a (3R)-hydroxyacyl-[ACP] + NADP(+) = a 3-oxoacyl-[ACP] + NADPH + H(+) [RHEA:17397]
Member: beta-ketoacyl-[acyl-carrier-protein] synthase I (EC 2.3.1.41). Genes: fabB (H4O11_15335, A0A7W3FPU4)
  a fatty acyl-[ACP] + malonyl-[ACP] + H(+) = a 3-oxoacyl-[ACP] + holo-[ACP] + CO2 [RHEA:22836]
  (3Z)-decenoyl-[ACP] + malonyl-[ACP] + H(+) = 3-oxo-(5Z)-dodecenoyl-[ACP] + holo-[ACP] + CO2 [RHEA:54940]
Member: beta-ketoacyl-[acyl-carrier-protein] synthase I (EC 2.3.1.41); beta-ketoacyl-[acyl-carrier-protein] synthase II (EC 2.3.1.179). Genes: fabF (H4O11_09010, A0A7W3FLW4)
  a fatty acyl-[ACP] + malonyl-[ACP] + H(+) = a 3-oxoacyl-[ACP] + holo-[ACP] + CO2 [RHEA:22836]
  (9Z)-hexadecenoyl-[ACP] + malonyl-[ACP] + H(+) = 3-oxo-(11Z)-octadecenoyl-[ACP] + holo-[ACP] + CO2 [RHEA:55040]
Other members. Genes: H4O11_05830 (A0A7W3FKP9), acpP (H4O11_09015, A0A7W3FLU8), H4O11_10115 (A0A7W3IIF6)
